Protoporphyrin-IX biosynthesis in Arenimonas malthae CC-JY-1

Class: Porphyrin-containing compound metabolism. Proteins placed by automatic annotation (unreviewed entries).

Sub-pathway: 5-aminolevulinate from L-glutamyl-tRNA(Glu)
Step 1 of 2: glutamyl-tRNA reductase (EC 1.2.1.70). Genes: hemA (N790_14330, A0A091C4W1)
  (S)-4-amino-5-oxopentanoate + tRNA(Glu) + NADP(+) = L-glutamyl-tRNA(Glu) + NADPH + H(+) [RHEA:12344]
Step 2 of 2: glutamate-1-semialdehyde 2,1-aminomutase (EC 5.4.3.8). Genes: hemL (N790_09675, A0A091B1T2)
  (S)-4-amino-5-oxopentanoate = 5-aminolevulinate [RHEA:14265]

Sub-pathway: coproporphyrinogen-III from 5-aminolevulinate
Step 1 of 4: porphobilinogen synthase (EC 4.2.1.24). Genes: N790_05850 (A0A091BD70)
  2 5-aminolevulinate = porphobilinogen + 2 H2O + H(+) [RHEA:24064]
Step 2 of 4: hydroxymethylbilane synthase (EC 2.5.1.61). Genes: hemC (N790_12205, A0A091ARW8)
  4 porphobilinogen + H2O = hydroxymethylbilane + 4 NH4(+) [RHEA:13185]
Step 3 of 4: uroporphyrinogen-III synthase (EC 4.2.1.75). Genes: N790_15035 (A0A091BHL3)
  hydroxymethylbilane = uroporphyrinogen III + H2O [RHEA:18965]
Step 4 of 4: uroporphyrinogen decarboxylase (EC 4.1.1.37). Genes: hemE (N790_07805, A0A091B7E2)
  uroporphyrinogen III + 4 H(+) = coproporphyrinogen III + 4 CO2 [RHEA:19865]

Sub-pathway: protoporphyrinogen-IX from coproporphyrinogen-III (AdoMet route)
Step 1 of 1: coproporphyrinogen dehydrogenase (EC 1.3.98.3). Genes: N790_02975 (A0A091BCV8)
  coproporphyrinogen III + 2 S-adenosyl-L-methionine = protoporphyrinogen IX + 2 5'-deoxyadenosine + 2 L-methionine + 2 CO2 [RHEA:15425]

Sub-pathway: protoporphyrinogen-IX from coproporphyrinogen-III (O2 route)
Step 1 of 1: coproporphyrinogen oxidase (EC 1.3.3.3). Genes: hemF (N790_05725, A0A091BD46)
  coproporphyrinogen III + O2 + 2 H(+) = protoporphyrinogen IX + 2 CO2 + 2 H2O [RHEA:18257]

Sub-pathway: protoporphyrin-IX from protoporphyrinogen-IX
Step 1 of 1. Genes: N790_07450 (A0A091B8B2)
  protoporphyrinogen IX + 3 A = protoporphyrin IX + 3 AH2 [RHEA:62000]
